A KEGG organism pathway
Organism: Salvia hispanica (chia) (Eukaryotes > Plants > Eudicots > Mint family)
Projected from a reference pathway through KEGG orthologs, so not all of it need apply to this organism.

## Reaction sequence 1
Step 1: IMP => Xanthosine 5'-phosphate. IMP + NAD+ + H2O <=> Xanthosine 5'-phosphate + NADH + H+ (R01130, EC 1.1.1.205). Catalysed by IMP dehydrogenase: 125186258, 125207108, 125212069.
Step 2: Xanthosine 5'-phosphate => GMP. ATP + Xanthosine 5'-phosphate + Ammonia <=> AMP + Diphosphate + GMP (R01230, EC 6.3.5.2). Catalysed by GMP synthase (glutamine-hydrolysing): 125210700, 125214928. Alternatively: ATP + Xanthosine 5'-phosphate + L-Glutamine + H2O <=> AMP + Diphosphate + GMP + L-Glutamate (R01231, EC 6.3.5.2). Catalysed by GMP synthase (glutamine-hydrolysing): 125210700, 125214928.
Step 3: GMP <=> GDP. ATP + GMP <=> ADP + GDP (R00332, EC 2.7.4.8). Catalysed by guanylate kinase: 125188395, 125217877, AGK2 (125207647), 125213111.
Step 4: GDP <=> GTP. ATP + GDP <=> ADP + GTP (R00330, EC 2.7.4.6). Catalysed by nucleoside-diphosphate kinase: 125216553, 125216662, NDPK2 (125211145), 125200774, 125201501, 125222381.

## Reaction sequence 2
Step 1: IMP => N6-(1,2-Dicarboxyethyl)-AMP. GTP + IMP + L-Aspartate <=> GDP + Orthophosphate + N6-(1,2-Dicarboxyethyl)-AMP (R01135, EC 6.3.4.4). Catalysed by adenylosuccinate synthase: 125188392, 125215190.
Step 2: N6-(1,2-Dicarboxyethyl)-AMP => AMP. N6-(1,2-Dicarboxyethyl)-AMP <=> Fumarate + AMP (R01083, EC 4.3.2.2). Catalysed by adenylosuccinate lyase: 125215526.
Step 3: AMP <=> ADP. ATP + AMP <=> 2 ADP (R00127, EC 2.7.4.3). Catalysed by adenylate kinase: 125186074, 125218268, 125194382, 125195875, 125210655, 125210770, 125199408, 125200985, ADK (125202582), 125214431; adenylate kinase: AAK6 (125187296).
Step 4: ADP <=> ATP. ATP + NDP <=> ADP + Nucleoside triphosphate (R00331, EC 2.7.4.6). Catalysed by nucleoside-diphosphate kinase: 125216553, 125216662, NDPK2, 125200774, 125201501, 125222381.

## Reaction sequence 3
Step 1: ADP => dADP. dADP + Thioredoxin disulfide + H2O <=> Thioredoxin + ADP (R02017, EC 1.17.4.1). Catalysed by ribonucleoside-diphosphate reductase subunit M1: 125216095, RNR1 (125201123); ribonucleoside-diphosphate reductase subunit M2: RNR2A (125205029), 125213571.
Step 2: dADP <=> dATP. ATP + dADP <=> ADP + dATP (R01137, EC 2.7.4.6). Catalysed by nucleoside-diphosphate kinase: 125216553, 125216662, NDPK2, 125200774, 125201501, 125222381.
Step 3: New starting compound: GDP => dGDP. dGDP + Thioredoxin disulfide + H2O <=> GDP + Thioredoxin (R02019, EC 1.17.4.1). Catalysed by ribonucleoside-diphosphate reductase subunit M1: 125216095, RNR1; ribonucleoside-diphosphate reductase subunit M2: RNR2A, 125213571.
Step 4: dGDP <=> dGTP. ATP + dGDP <=> ADP + dGTP (R01857, EC 2.7.4.6). Catalysed by nucleoside-diphosphate kinase: 125216553, 125216662, NDPK2, 125200774, 125201501, 125222381.
Step 5: New starting compound: CDP => dCDP. dCDP + Thioredoxin disulfide + H2O <=> Thioredoxin + CDP (R02024, EC 1.17.4.1). Catalysed by ribonucleoside-diphosphate reductase subunit M1: 125216095, RNR1; ribonucleoside-diphosphate reductase subunit M2: RNR2A, 125213571.
Step 6: dCDP => dCTP. ATP + dCDP <=> ADP + dCTP (R02326, EC 2.7.4.6). Catalysed by nucleoside-diphosphate kinase: 125216553, 125216662, NDPK2, 125200774, 125201501, 125222381.
Step 7: New starting compound: UDP => dUDP. dUDP + Thioredoxin disulfide + H2O <=> Thioredoxin + UDP (R02018, EC 1.17.4.1). Catalysed by ribonucleoside-diphosphate reductase subunit M1: 125216095, RNR1; ribonucleoside-diphosphate reductase subunit M2: RNR2A, 125213571.
Step 8: dUDP => dUTP. ATP + dUDP <=> ADP + dUTP (R02331, EC 2.7.4.6). Catalysed by nucleoside-diphosphate kinase: 125216553, 125216662, NDPK2, 125200774, 125201501, 125222381.

## Reaction sequence 4 (genes listed for only part of it)
Step 1: 5-Phospho-alpha-D-ribose 1-diphosphate + L-Glutamine => 5-Phosphoribosylamine. 5-Phosphoribosylamine + Diphosphate + L-Glutamate <=> L-Glutamine + 5-Phospho-alpha-D-ribose 1-diphosphate + H2O (R01072, EC 2.4.2.14). Catalysed by amidophosphoribosyltransferase: 125186706, 125211559.
Step 2: 5-Phosphoribosylamine => 5'-Phosphoribosylglycinamide. ATP + 5-Phosphoribosylamine + Glycine <=> ADP + Orthophosphate + 5'-Phosphoribosylglycinamide (R04144, EC 6.3.4.13). Catalysed by phosphoribosylamine---glycine ligase: PUR2 (125208397).
Step 3: 5'-Phosphoribosylglycinamide => 5'-Phosphoribosyl-N-formylglycinamide. Reaction R04325 or R06974. No gene is listed for this step.
Step 4: 5'-Phosphoribosyl-N-formylglycinamide => 2-(Formamido)-N1-(5'-phosphoribosyl)acetamidine. ATP + 5'-Phosphoribosyl-N-formylglycinamide + L-Glutamine + H2O <=> ADP + Orthophosphate + 2-(Formamido)-N1-(5'-phosphoribosyl)acetamidine + L-Glutamate (R04463, EC 6.3.5.3). Catalysed by phosphoribosylformylglycinamidine synthase: 125202714, 125215035.
Step 5: 2-(Formamido)-N1-(5'-phosphoribosyl)acetamidine => Aminoimidazole ribotide. ATP + 2-(Formamido)-N1-(5'-phosphoribosyl)acetamidine <=> ADP + Orthophosphate + Aminoimidazole ribotide (R04208, EC 6.3.3.1). Catalysed by phosphoribosylformylglycinamidine cyclo-ligase: PUR5 (125201876).
Step 6: Aminoimidazole ribotide => 5-Carboxyamino-1-(5-phospho-D-ribosyl)imidazole. Reaction R07404. No gene is listed for this step.
Step 7: 5-Carboxyamino-1-(5-phospho-D-ribosyl)imidazole <=> 1-(5-Phospho-D-ribosyl)-5-amino-4-imidazolecarboxylate. Reaction R07405. No gene is listed for this step.
- Alternative to steps 6-7: Aminoimidazole ribotide <=> 1-(5-Phospho-D-ribosyl)-5-amino-4-imidazolecarboxylate. 1-(5-Phospho-D-ribosyl)-5-amino-4-imidazolecarboxylate <=> Aminoimidazole ribotide + CO2 (R04209, EC 4.1.1.21). Catalysed by phosphoribosylaminoimidazole carboxylase: 125208971.
Step 8: 1-(5-Phospho-D-ribosyl)-5-amino-4-imidazolecarboxylate <=> 1-(5'-Phosphoribosyl)-5-amino-4-(N-succinocarboxamide)-imidazole. ATP + 1-(5-Phospho-D-ribosyl)-5-amino-4-imidazolecarboxylate + L-Aspartate <=> ADP + Orthophosphate + 1-(5'-Phosphoribosyl)-5-amino-4-(N-succinocarboxamide)-imidazole (R04591, EC 6.3.2.6). Catalysed by phosphoribosylaminoimidazole-succinocarboxamide synthase: 125209207, 125204136.
Step 9: 1-(5'-Phosphoribosyl)-5-amino-4-(N-succinocarboxamide)-imidazole <=> 1-(5'-Phosphoribosyl)-5-amino-4-imidazolecarboxamide. 1-(5'-Phosphoribosyl)-5-amino-4-(N-succinocarboxamide)-imidazole <=> Fumarate + 1-(5'-Phosphoribosyl)-5-amino-4-imidazolecarboxamide (R04559, EC 4.3.2.2). Catalysed by adenylosuccinate lyase: 125215526.
Step 10: 1-(5'-Phosphoribosyl)-5-amino-4-imidazolecarboxamide => 1-(5'-Phosphoribosyl)-5-formamido-4-imidazolecarboxamide. 10-Formyltetrahydrofolate + 1-(5'-Phosphoribosyl)-5-amino-4-imidazolecarboxamide <=> Tetrahydrofolate + 1-(5'-Phosphoribosyl)-5-formamido-4-imidazolecarboxamide (R04560, EC 2.1.2.3). Catalysed by phosphoribosylaminoimidazolecarboxamide formyltransferase / IMP cyclohydrolase: 125210713.
Step 11: 1-(5'-Phosphoribosyl)-5-formamido-4-imidazolecarboxamide <=> IMP. IMP + H2O <=> 1-(5'-Phosphoribosyl)-5-formamido-4-imidazolecarboxamide (R01127, EC 3.5.4.10). Catalysed by phosphoribosylaminoimidazolecarboxamide formyltransferase / IMP cyclohydrolase: 125210713.

## Reaction sequence 5 (genes listed for only part of it)
Step 1: AMP => IMP. AMP + H2O <=> IMP + Ammonia (R00181, EC 3.5.4.6). Catalysed by AMP deaminase: 125207394, FAC1 (125222043).
Step 2: IMP => Inosine. IMP + H2O <=> Inosine + Orthophosphate (R01126, EC 3.1.3.5). Catalysed by 5'/3'-nucleotidase: 125205279, 125205280, 125192433, 125196473, 125222632.
Step 3: From the substrate of step 1: AMP => Adenosine. AMP + H2O <=> Adenosine + Orthophosphate (R00183, EC 3.1.3.5). Catalysed by 5'/3'-nucleotidase: 125205279, 125205280, 125192433, 125196473, 125222632.
Step 4: Adenosine => Inosine. Reaction R01560. No gene is listed for this step.
Step 5: Inosine <=> Hypoxanthine. Reaction R01863. No gene is listed for this step.
Step 6: Hypoxanthine => Xanthine. Hypoxanthine + NAD+ + H2O <=> Xanthine + NADH + H+ (R01768, EC 1.17.1.4). Catalysed by xanthine dehydrogenase/oxidase: 125223138. Alternatively: Hypoxanthine + Oxygen + H2O <=> Xanthine + Hydrogen peroxide (R01769, EC 1.17.3.2). Catalysed by xanthine dehydrogenase/oxidase: 125223138.
Step 7: Xanthine => Urate. Xanthine + NAD+ + H2O <=> Urate + NADH + H+ (R02103, EC 1.17.1.4). Catalysed by xanthine dehydrogenase/oxidase: 125223138. Alternatively: Xanthine + H2O + Oxygen <=> Urate + Hydrogen peroxide (R02107, EC 1.17.3.2). Catalysed by xanthine dehydrogenase/oxidase: 125223138.

## Reaction sequence 6 (genes listed for only part of it)
Step 1: Xanthine => Urate. Reaction R02103 (125223138), as in step 7 of reaction sequence 5. Alternatively: Reaction R02107 (125223138), as in step 7 of reaction sequence 5.
Step 2: Urate => 5-Hydroxyisourate. Urate + Oxygen + H2O <=> 5-Hydroxyisourate + Hydrogen peroxide (R02106, EC 1.7.3.3). Catalysed by urate oxidase: 125223424.
Step 3: 5-Hydroxyisourate => 5-Hydroxy-2-oxo-4-ureido-2,5-dihydro-1H-imidazole-5-carboxylate. 5-Hydroxyisourate + H2O <=> 5-Hydroxy-2-oxo-4-ureido-2,5-dihydro-1H-imidazole-5-carboxylate (R06601, EC 3.5.2.17). Catalysed by 5-hydroxyisourate hydrolase / 2-oxo-4-hydroxy-4-carboxy-5-ureidoimidazoline decarboxylase: 125202850.
Step 4: 5-Hydroxy-2-oxo-4-ureido-2,5-dihydro-1H-imidazole-5-carboxylate => (S)-Allantoin. 5-Hydroxy-2-oxo-4-ureido-2,5-dihydro-1H-imidazole-5-carboxylate <=> (S)-Allantoin + CO2 (R06604, EC 4.1.1.97). Catalysed by 5-hydroxyisourate hydrolase / 2-oxo-4-hydroxy-4-carboxy-5-ureidoimidazoline decarboxylase: 125202850.
Step 5: (S)-Allantoin <=> Allantoate. (S)-Allantoin + H2O <=> Allantoate (R02425, EC 3.5.2.5). Catalysed by allantoinase: ALN (125216963).
Step 6: Allantoate <=> Urea. Reaction R02422. No gene is listed for this step.

## Further reactions
- GMP => Guanosine. GMP + H2O <=> Guanosine + Orthophosphate (R01227, EC 3.1.3.5). Catalysed by 5'/3'-nucleotidase: 125205279, 125205280, 125192433, 125196473, 125222632.
- D-Ribose 5-phosphate => 5-Phospho-alpha-D-ribose 1-diphosphate. ATP + D-Ribose 5-phosphate <=> AMP + 5-Phospho-alpha-D-ribose 1-diphosphate (R01049, EC 2.7.6.1). Catalysed by ribose-phosphate pyrophosphokinase: 125192322, 125217787, 125208899, 125201839.
- 1-(5'-Phosphoribosyl)-5-amino-4-imidazolecarboxamide <=> 5-Amino-4-imidazolecarboxyamide. 1-(5'-Phosphoribosyl)-5-amino-4-imidazolecarboxamide + Diphosphate <=> 5-Amino-4-imidazolecarboxyamide + 5-Phospho-alpha-D-ribose 1-diphosphate (R04378, EC 2.4.2.7). Catalysed by adenine phosphoribosyltransferase: 125204548, APT3 (125192064), 125195812, 125196660, 125215176, APT1 (125224274).
- Hypoxanthine => IMP. IMP + Diphosphate <=> Hypoxanthine + 5-Phospho-alpha-D-ribose 1-diphosphate (R01132, EC 2.4.2.8). Catalysed by hypoxanthine phosphoribosyltransferase: HGPT (125221941).
- dAMP <=> dADP. ATP + dAMP <=> ADP + dADP (R01547, EC 2.7.4.3). Catalysed by adenylate kinase: 125186074, 125218268, 125194382, 125195875, 125210655, 125210770, 125199408, 125200985, ADK, 125214431; adenylate kinase: AAK6.
- dAMP <=> Deoxyadenosine. dAMP + H2O <=> Deoxyadenosine + Orthophosphate (R02088, EC 3.1.3.5, 3.1.3.89). Catalysed by 5'/3'-nucleotidase: 125205279, 125205280, 125192433, 125196473, 125222632; 5'-deoxynucleotidase: 125195686, 125215458.
- Adenine => 8-Hydroxyadenine. Adenine + NAD+ + H2O <=> 8-Hydroxyadenine + NADH + H+ (R12987, EC 1.17.1.4). Catalysed by xanthine dehydrogenase/oxidase: 125223138.
- 8-Hydroxyadenine => 2,8-Dihydroxyadenine. 8-Hydroxyadenine + NAD+ + H2O <=> 2,8-Dihydroxyadenine + NADH + H+ (R12988, EC 1.17.1.4). Catalysed by xanthine dehydrogenase/oxidase: 125223138.
- 8-Hydroxyadenine => 2,8-Dihydroxyadenine. 8-Hydroxyadenine + H2O + Oxygen <=> 2,8-Dihydroxyadenine + Hydrogen peroxide (R12990, EC 1.17.3.2). Catalysed by xanthine dehydrogenase/oxidase: 125223138.
- Adenine => 8-Hydroxyadenine. Adenine + H2O + Oxygen <=> 8-Hydroxyadenine + Hydrogen peroxide (R12989, EC 1.17.3.2). Catalysed by xanthine dehydrogenase/oxidase: 125223138.
- AMP <=> Adenine. AMP + Diphosphate <=> Adenine + 5-Phospho-alpha-D-ribose 1-diphosphate (R00190, EC 2.4.2.7). Catalysed by adenine phosphoribosyltransferase: 125204548, APT3, 125195812, 125196660, 125215176, APT1.
- Adenosine <=> AMP. ATP + Adenosine <=> ADP + AMP (R00185, EC 2.7.1.20). Catalysed by adenosine kinase: 125212668, 125201466, 125204220.
- Xanthine => Xanthosine 5'-phosphate. Xanthosine 5'-phosphate + Diphosphate <=> Xanthine + 5-Phospho-alpha-D-ribose 1-diphosphate (R02142, EC 2.4.2.8). Catalysed by hypoxanthine phosphoribosyltransferase: HGPT.
- Xanthosine 5'-phosphate => Xanthosine. Xanthosine 5'-phosphate + H2O <=> Xanthosine + Orthophosphate (R02719, EC 3.1.3.5). Catalysed by 5'/3'-nucleotidase: 125205279, 125205280, 125192433, 125196473, 125222632.
- Allantoate => (S)-Ureidoglycine. Allantoate + H2O <=> (S)-Ureidoglycine + Ammonia + CO2 (R02423, EC 3.5.3.9). Catalysed by allantoate deiminase: 125206887.
- (S)-Ureidoglycine => (S)-Ureidoglycolate. (S)-Ureidoglycine + H2O <=> (S)-Ureidoglycolate + Ammonia (R05554, EC 3.5.3.26). Catalysed by (S)-ureidoglycine aminohydrolase: UGLYAH (125193899).
- (S)-Ureidoglycolate <=> Ammonia + CO2 + Glyoxylate. (S)-Ureidoglycolate + H2O <=> Glyoxylate + 2 Ammonia + CO2 (R00469, EC 3.5.1.116). Catalysed by ureidoglycolate amidohydrolase: UAH (125203543).
- Urea => HCO3- + Ammonia. Urea + 2 H2O <=> HCO3- + 2 Ammonia (R13420, EC 3.5.1.5). Catalysed by urease: URE (125208219).
- ADP => AMP. ADP + H2O <=> AMP + Orthophosphate (R00122, EC 3.6.1.5). Catalysed by apyrase: 125206036; apyrase: 125217806, 125208593, 125221221, 125221231, 125222774.
- P1,P4-Bis(5'-adenosyl)tetraphosphate => ATP. P1,P4-Bis(5'-adenosyl)tetraphosphate + H2O <=> ATP + AMP (R00184, EC 3.6.1.17). Catalysed by bis(5'-nucleosidyl)-tetraphosphatase: 125187438, 125211871.
- ATP => ADP. ATP + H2O <=> ADP + Orthophosphate (R00086, EC 3.6.1.15, 3.6.1.5). Catalysed by apyrase: 125206036; nucleoside-triphosphatase: 125215518; apyrase: 125217806, 125208593, 125221221, 125221231, 125222774.
- ATP => AMP. ATP + H2O <=> AMP + Diphosphate (R00087, EC 3.6.1.9). Catalysed by ectonucleotide pyrophosphatase/phosphodiesterase family member 1/3: 125190153, 125193412.
- Guanine => GMP. GMP + Diphosphate <=> Guanine + 5-Phospho-alpha-D-ribose 1-diphosphate (R01229, EC 2.4.2.8). Catalysed by hypoxanthine phosphoribosyltransferase: HGPT.
- GDP => GMP. GDP + H2O <=> GMP + Orthophosphate (R00328, EC 3.6.1.5). Catalysed by apyrase: 125206036; apyrase: 125217806, 125208593, 125221221, 125221231, 125222774.
- dGMP <=> Deoxyguanosine. dGMP + H2O <=> Deoxyguanosine + Orthophosphate (R01968, EC 3.1.3.5, 3.1.3.89). Catalysed by 5'/3'-nucleotidase: 125205279, 125205280, 125192433, 125196473, 125222632; 5'-deoxynucleotidase: 125195686, 125215458.
- dGMP <=> dGDP. ATP + dGMP <=> ADP + dGDP (R02090, EC 2.7.4.8). Catalysed by guanylate kinase: 125188395, 125217877, AGK2, 125213111.
- N6-Succino-2-amino-2'-deoxyadenylate => dZMP. N6-Succino-2-amino-2'-deoxyadenylate <=> dZMP + Fumarate (R12851, EC 4.3.2.2). Catalysed by adenylosuccinate lyase: 125215526.
- dZMP => dZDP. dZMP + ATP <=> dZDP + ADP (R12852, EC 2.7.4.8). Catalysed by guanylate kinase: 125188395, 125217877, AGK2, 125213111.
- dZDP => dZTP. dZDP + ATP <=> dZTP + ADP (R12853, EC 2.7.4.6). Catalysed by nucleoside-diphosphate kinase: 125216553, 125216662, NDPK2, 125200774, 125201501, 125222381.
- GTP => GDP. GTP + H2O <=> GDP + Orthophosphate (R00335, EC 3.6.1.5). Catalysed by apyrase: 125206036; apyrase: 125217806, 125208593, 125221221, 125221231, 125222774.
- GTP => GMP. GTP + H2O <=> GMP + Diphosphate (R00426, EC 3.6.1.9). Catalysed by ectonucleotide pyrophosphatase/phosphodiesterase family member 1/3: 125190153, 125193412.
- GTP => Guanosine 3'-diphosphate 5'-triphosphate. ATP + GTP <=> AMP + Guanosine 3'-diphosphate 5'-triphosphate (R00429, EC 2.7.6.5). Catalysed by GTP pyrophosphokinase: 125205326, RSH1 (125205999), 125206035, CRSH (125212820), 125203149.
- Guanosine 3'-diphosphate 5'-triphosphate <=> Guanosine 3',5'-bis(diphosphate). Guanosine 3'-diphosphate 5'-triphosphate + H2O <=> Guanosine 3',5'-bis(diphosphate) + Orthophosphate (R03409, EC 3.6.1.11). Catalysed by exopolyphosphatase: 125202184.
- GTP => 3',5'-Cyclic GMP. GTP <=> 3',5'-Cyclic GMP + Diphosphate (R00434, EC 4.6.1.2). Catalysed by phytosulfokine receptor 1: PSKR1 (125214163).
- GTP => P1,P4-Bis(5'-guanosyl) tetraphosphate. P1,P4-Bis(5'-guanosyl) tetraphosphate + H2O <=> GTP + GMP (R01232, EC 3.6.1.17). Catalysed by bis(5'-nucleosidyl)-tetraphosphatase: 125187438, 125211871.
- P1,P3-Bis(5'-adenosyl) triphosphate => ADP. P1,P3-Bis(5'-adenosyl) triphosphate + H2O <=> ADP + AMP (R00187, EC 3.6.1.29). Catalysed by bis(5'-adenosyl)-triphosphatase: 125209499.
- ITP => IDP. ITP + H2O <=> IDP + Orthophosphate (R00719, EC 3.6.1.5). Catalysed by apyrase: 125206036; apyrase: 125217806, 125208593, 125221221, 125221231, 125222774.
- IDP <=> ITP. ATP + IDP <=> ADP + ITP (R00722, EC 2.7.4.6). Catalysed by nucleoside-diphosphate kinase: 125216553, 125216662, NDPK2, 125200774, 125201501, 125222381.
- IDP => IMP. IDP + H2O <=> IMP + Orthophosphate (R00961, EC 3.6.1.5). Catalysed by apyrase: 125206036; apyrase: 125217806, 125208593, 125221221, 125221231, 125222774.
- ADP-ribose => D-Ribose 5-phosphate. ADP-ribose + H2O <=> AMP + D-Ribose 5-phosphate (R01054, EC 3.6.1.13, 3.6.1.53). Catalysed by manganese-dependent ADP-ribose/CDP-alcohol diphosphatase: 125200587, 125212528, 125223717; ADP-ribose/FAD diphosphatase: 125187533, 125213722; ADP-ribose/NAD+ diphosphatase: 125217035, 125217601.
- ADP-ribose => alpha-D-Ribose 1-phosphate. ADP-ribose + H2O <=> alpha-D-Ribose 1-phosphate + AMP (R01885, EC 3.6.1.21). Catalysed by ADP-sugar diphosphatase: NUDX14 (125192585).
- alpha-D-Ribose 1-phosphate <=> D-Ribose 5-phosphate (R01057, EC 5.4.2.2). Catalysed by phosphoglucomutase: 125198012, 125214301, 125214412, 125223420.
- P1,P4-Bis(5'-xanthosyl) tetraphosphate => XTP. P1,P4-Bis(5'-xanthosyl) tetraphosphate + H2O <=> XTP + Xanthosine 5'-phosphate (R02805, EC 3.6.1.17). Catalysed by bis(5'-nucleosidyl)-tetraphosphatase: 125187438, 125211871.
- dIDP <=> dITP. ATP + dIDP <=> ADP + dITP (R03530, EC 2.7.4.6). Catalysed by nucleoside-diphosphate kinase: 125216553, 125216662, NDPK2, 125200774, 125201501, 125222381.
- 3'-AMP => Adenosine. 3'-AMP + H2O <=> Adenosine + Orthophosphate (R01562, EC 3.1.3.6). Catalysed by 5'/3'-nucleotidase: 125205279, 125205280, 125192433, 125196473, 125222632.
- Guanosine 3'-phosphate => Guanosine. Guanosine 3'-phosphate + H2O <=> Guanosine + Orthophosphate (R02148, EC 3.1.3.6). Catalysed by 5'/3'-nucleotidase: 125205279, 125205280, 125192433, 125196473, 125222632.
- Sulfate => Adenylyl sulfate. ATP + Sulfate <=> Diphosphate + Adenylyl sulfate (R00529, EC 2.7.7.4). Catalysed by 3'-phosphoadenosine 5'-phosphosulfate synthase: 125205302, 125194414, 125202787.
- Adenylyl sulfate => 3'-Phosphoadenylyl sulfate. ATP + Adenylyl sulfate <=> ADP + 3'-Phosphoadenylyl sulfate (R00509, EC 2.7.1.25). Catalysed by adenylylsulfate kinase: APK3 (125188311); 3'-phosphoadenosine 5'-phosphosulfate synthase: 125205302, 125194414, 125202787.

This pathway is Purine metabolism - Salvia hispanica (chia).
KEGG pathway shis00230
Class: Metabolism > Nucleotide metabolism

## Modules complete in this genome
- Adenine ribonucleotide biosynthesis, IMP => ADP,ATP (M00049)
- Guanine ribonucleotide biosynthesis, IMP => GDP,GTP (M00050)
- Deoxyribonucleotide biosynthesis, ADP/GDP/CDP/UDP => dATP/dGTP/dCTP/dUTP (M00053)
- PRPP biosynthesis, ribose-5P => PRPP (M00005)
